Ribosome - Streptomyces coeruleorubidus
KEGG pathway scoe03010
Organism: Streptomyces coeruleorubidus (Prokaryotes > Bacteria > Actinomycetota > Streptomyces)
Projected from a reference pathway through KEGG orthologs, so not all of it need apply to this organism.
Class: Genetic Information Processing > Translation

## Genes
CP976_07890: 16S ribosomal RNA [K01977]
CP976_10150: 16S ribosomal RNA [K01977]
CP976_17575: 16S ribosomal RNA [K01977]
CP976_20830: 16S ribosomal RNA [K01977]
CP976_24705: 16S ribosomal RNA [K01977]
CP976_31535: 16S ribosomal RNA [K01977]
CP976_07885: 23S ribosomal RNA [K01980]
CP976_10145: 23S ribosomal RNA [K01980]
CP976_17570: 23S ribosomal RNA [K01980]
CP976_20825: 23S ribosomal RNA [K01980]
CP976_24710: 23S ribosomal RNA [K01980]
CP976_31540: 23S ribosomal RNA [K01980]
rrf (CP976_07880): 5S ribosomal RNA [K01985]
rrf (CP976_10140): 5S ribosomal RNA [K01985]
rrf (CP976_17565): 5S ribosomal RNA [K01985]
rrf (CP976_20820): 5S ribosomal RNA [K01985]
rrf (CP976_24715): 5S ribosomal RNA [K01985]
rrf (CP976_31545): 5S ribosomal RNA [K01985]
CP976_11520: 30S ribosomal protein S1 [K02945]
rpsB (CP976_31005): 30S ribosomal protein S2 [K02967]
CP976_26055: 30S ribosomal protein S3 [K02982]
CP976_08465: 30S ribosomal protein S4 [K02986]
CP976_26115: 30S ribosomal protein S5 [K02988]
CP976_21885: 30S ribosomal protein S6 [K02990]
CP976_25965: 30S ribosomal protein S7 [K02992]
CP976_26100: 30S ribosomal protein S8 [K02994]
CP976_26225: 30S ribosomal protein S9 [K02996]
CP976_26020: 30S ribosomal protein S10 [K02946]
CP976_26160: 30S ribosomal protein S11 [K02948]
CP976_25960: 30S ribosomal protein S12 [K02950]
CP976_26155: 30S ribosomal protein S13 [K02952]
CP976_24205: 30S ribosomal protein S14 [K02954]
CP976_26090: 30S ribosomal protein S14 type Z [K02954]
CP976_31480: 30S ribosomal protein S15 [K02956]
CP976_30920: 30S ribosomal protein S16 [K02959]
CP976_26070: 30S ribosomal protein S17 [K02961]
rpsR (CP976_21875): 30S ribosomal protein S18 [K02963]
rpsR (CP976_24230): 30S ribosomal protein S18 [K02963]
CP976_26045: 30S ribosomal protein S19 [K02965]
CP976_14945: 30S ribosomal protein S20 [K02968]
CP976_25915: 50S ribosomal protein L1 [K02863]
CP976_26040: 50S ribosomal protein L2 [K02886]
CP976_26025: 50S ribosomal protein L3 [K02906]
CP976_26030: 50S ribosomal protein L4 [K02926]
CP976_26085: 50S ribosomal protein L5 [K02931]
CP976_26105: 50S ribosomal protein L6 [K02933]
CP976_21870: 50S ribosomal protein L9 [K02939]
CP976_25930: 50S ribosomal protein L10 [K02864]
rplK (CP976_25910): 50S ribosomal protein L11 [K02867]
CP976_20255: ribosomal protein L7/L12 [K02935]
CP976_25935: 50S ribosomal protein L7/L12 [K02935]
CP976_26220: 50S ribosomal protein L13 [K02871]
CP976_26075: 50S ribosomal protein L14 [K02874]
CP976_26125: 50S ribosomal protein L15 [K02876]
CP976_26060: 50S ribosomal protein L16 [K02878]
CP976_26170: 50S ribosomal protein L17 [K02879]
CP976_26110: 50S ribosomal protein L18 [K02881]
CP976_30940: 50S ribosomal protein L19 [K02884]
CP976_09080: 50S ribosomal protein L20 [K02887]
rplU (CP976_15130): 50S ribosomal protein L21 [K02888]
CP976_26050: 50S ribosomal protein L22 [K02890]
CP976_26035: 50S ribosomal protein L23 [K02892]
CP976_26080: 50S ribosomal protein L24 [K02895]
CP976_18280: 50S ribosomal protein L25/general stress protein Ctc [K02897]
CP976_15125: 50S ribosomal protein L27 [K02899]
rpmB (CP976_24210): 50S ribosomal protein L28 [K02902]
rpmB (CP976_30765): 50S ribosomal protein L28 [K02902]
CP976_26065: 50S ribosomal protein L29 [K02904]
rpmD (CP976_26120): 50S ribosomal protein L30 [K02907]
CP976_06195: type B 50S ribosomal protein L31 [K02909]
CP976_24220: type B 50S ribosomal protein L31 [K02909]
rpmE (CP976_29455): 50S ribosomal protein L31 [K02909]
CP976_30810: 50S ribosomal protein L32 [K02911]
rpmF (CP976_38120): 50S ribosomal protein L32 [K02911]
rpmG (CP976_24215): 50S ribosomal protein L33 [K02913]
rpmG (CP976_25865): 50S ribosomal protein L33 [K02913]
CP976_22015: 50S ribosomal protein L34 [K02914]
rpmI (CP976_09085): 50S ribosomal protein L35 [K02916]
CP976_26150: 50S ribosomal protein L36 [K02919]
